Organism: Citrus clementina
Source: MapMan bin assignment (PLAZA 5.0)

SNAP25-group component (2):
LOC18043899, LOC18049554

MapMan bin: Vesicle trafficking > post-Golgi trafficking > target membrane fusion > membrane fusion complexes > Qbc-type SNARE components
Identifier: 22.3.5.1.3
Parent bin: Vesicle trafficking > post-Golgi trafficking > target membrane fusion > membrane fusion complexes
Child terms with annotated genes: Vesicle trafficking > post-Golgi trafficking > target membrane fusion > membrane fusion complexes > Qbc-type SNARE components > SNAP25-group component (2)
